Lysine degradation - Neobacillus oceani
KEGG pathway noce00310
Organism: Neobacillus oceani (Prokaryotes > Bacteria > Bacilli > Neobacillus)
Derived from the reference map by orthology, which does not show that the pathway is active here.
Only part of this genome's gene assignments is listed here.
Class: Metabolism > Amino acid metabolism

Reactions
  Enzyme N6-(dihydrolipoyl)lysine => Enzyme N6-(lipoyl)lysine. Enzyme N6-(dihydrolipoyl)lysine + NAD+ <=> Enzyme N6-(lipoyl)lysine + NADH + H+ (R07618, EC 1.8.1.4). Catalysed by dihydrolipoyl dehydrogenase: V1499_12165.
  Acetoacetate + Butanoyl-CoA => Acetoacetyl-CoA. Butanoyl-CoA + Acetoacetate <=> Butanoic acid + Acetoacetyl-CoA (R01365, EC 2.8.3.9). Catalysed by acetate CoA/acetoacetate CoA-transferase alpha subunit: atoD (V1499_03370).
  D-Lysine <=> 6-Amino-2-oxohexanoate. D-Lysine + 2-Oxo acid <=> 6-Amino-2-oxohexanoate + D-Amino acid (R02851, EC 2.6.1.21). Catalysed by D-alanine transaminase: dat (V1499_16500).
